AMP biosynthesis via salvage pathway in Pseudoselenomonas caprae

Class: Purine metabolism. Proteins placed by automatic annotation (unreviewed entries).

Sub-pathway: AMP from ADP
Step 1 of 1: adenylate kinase (EC 2.7.4.3). Genes: adk (FZ041_02105, A0A5D6WRC5)
  AMP + ATP = 2 ADP [RHEA:12973]
